One subsystem of AGORA2 Granulicatella elegans ATCC 700633, a genome-scale metabolic model of Granulicatella elegans ATCC 700633, version 2.01: 6 reactions and 18 genes.
Reactions are grouped by the subsystem they have in other AGORA2 strains.

1. ATP synthase (four protons for one ATP), EC 3.6.3.14
   ADP [cytoplasm] + 4 H+ [extracellular] + phosphate [cytoplasm] -> ATP [cytoplasm] + H2O [cytoplasm] + 3 H+ [cytoplasm]
   Genes: (626369.3.peg.1164 and 626369.3.peg.1165 and 626369.3.peg.1166 and 626369.3.peg.1167 and 626369.3.peg.1168 and 626369.3.peg.1169 and 626369.3.peg.1170 and 626369.3.peg.1171) or (626369.3.peg.1284 and 626369.3.peg.1285 and 626369.3.peg.1287 and 626369.3.peg.1288 and 626369.3.peg.1289 and 626369.3.peg.1290 and 626369.3.peg.1291)

2. Fe2 NAD oxidoreductase
   2 Fe2+ + H+ + NAD+ <-> 2 Fe3+ + NADH  (cytoplasm)
   Genes: g.2649.peg.948

3. flavin reductase (NAD), EC 1.5.1.36, 1.5.1.41
   H+ + NADH + Riboflavin -> NAD+ + Reduced riboflavin  (cytoplasm)
   Genes: g.2649.peg.1240

4. NADH dehydrogenase (menaquinone-8 & 0 protons), EC 1.6.5.3
   H+ + Menaquinone 8 + NADH -> Menaquinol 8 + NAD+  (cytoplasm)
   Genes: g.2649.peg.1597

5. NADH dehydrogenase (ubiquinone-8 ), EC 1.6.5.3
   H+ + NADH + Ubiquinone-8 -> NAD+ + Ubiquinol-8  (cytoplasm)
   Genes: g.2649.peg.1597

6. NADH dehydrogenase (demethylmenaquinone-8 & 0 protons), EC 1.6.5.3
   2-Demethylmenaquinone 8 + H+ + NADH -> 2-Demethylmenaquinol 8 + NAD+  (cytoplasm)
   Genes: g.2649.peg.1597

Subsystem: Respiration